One subsystem of EMBL GEMs Suttonella ornithocola CCUG 49457, a genome-scale metabolic model of Suttonella ornithocola CCUG 49457: 121 reactions and 17 genes.
The model file names no subsystems; reactions are grouped by the subsystem or pathway that their identifiers have in BiGG, VMH, KEGG or MetaCyc, so a group may be only a fragment of its pathway.

1. 2-acyl-glycerophospho-ethanolamine acyltransferase (n-C16:0), EC 2.3.1.40
   2-Acyl-sn-glycero-3-phosphoethanolamine (n-C16:0) + ATP + Hexadecanoate (n-C16:0) => AMP + Phosphatidylethanolamine (dihexadecanoyl, n-C16:0) + Diphosphate  (cytosol)
   Genes: WP_072576423.1

2. 2-acyl-glycerophospho-ethanolamine acyltransferase (n-C18:0), EC 2.3.1.40
   2-Acyl-sn-glycero-3-phosphoethanolamine (n-C18:0) + ATP + Octadecanoate (n-C18:0) => AMP + Phosphatidylethanolamine (dioctadecanoyl, n-C18:0) + Diphosphate  (cytosol)
   Genes: WP_072576423.1

3. Acyl-(acyl carrier protein):phosphate acyltransferase (C12:0)
   Dodecanoyl-ACP (n-C12:0ACP) + H+ + Phosphate => Acyl carrier protein + Dodecanoly-phosphate (n-C12:0)  (cytosol)
   Genes: WP_072577039.1 or (WP_072577035.1 and WP_072577039.1)

4. Acyl-phosphate:glycerol-3-phosphate acyltransferase (C12:0)
   Dodecanoly-phosphate (n-C12:0) + Glycerol 3-phosphate => 1-dodecanoyl-sn-glycerol 3-phosphate + H+ + Phosphate  (cytosol)
   Genes: WP_072577108.1

5. 1-tetradecanoyl-sn-glycerol 3-phosphate O-acyltransferase (n-C12:0), EC 2.3.1.51
   1-dodecanoyl-sn-glycerol 3-phosphate + Dodecanoyl-ACP (n-C12:0ACP) => Acyl carrier protein + 1,2-didodecanoyl-sn-glycerol 3-phosphate  (cytosol)
   Genes: WP_072575554.1 or WP_084601654.1 or WP_084601817.1

6. CDP-diacylglycerol synthetase (n-C12:0), EC 2.7.7.41
   CTP + H+ + 1,2-didodecanoyl-sn-glycerol 3-phosphate => CDP-1,2-didodecanoylglycerol + Diphosphate  (cytosol)
   Genes: WP_072576203.1

7. Phosphatidylglycerol synthase (n-C12:0), EC 2.7.8.5
   CDP-1,2-didodecanoylglycerol + Glycerol 3-phosphate => CMP + H+ + Phosphatidylglycerophosphate (didodecanoyl, n-C12:0)  (cytosol)
   Genes: WP_084601645.1

8. Phosphatidylglycerol phosphate phosphatase (n-C14:0), EC 3.1.3.27
   H2O + Phosphatidylglycerophosphate (didodecanoyl, n-C12:0) => Phosphatidylglycerol (didodecanoyl, n-C12:0) + Phosphate  (cytosol)
   Genes: WP_072576413.1 or WP_084601697.1

9. Phosphatidylserine syntase (n-C12:0), EC 2.7.8.8
   CDP-1,2-didodecanoylglycerol + L-Serine => CMP + H+ + Phosphatidylserine (didodecanoyl, n-C12:0)  (cytosol)
   Genes: WP_072575531.1

10. Phosphatidylserine decarboxylase (n-C12:0), EC 4.1.1.65
   H+ + Phosphatidylserine (didodecanoyl, n-C12:0) => CO2 + Phosphatidylethanolamine (didodecanoyl, n-C12:0)  (cytosol)
   Genes: WP_072576962.1

11. Acyl-(acyl carrier protein):phosphate acyltransferase (C14:0)
   H+ + Myristoyl-ACP (n-C14:0ACP) + Phosphate => Acyl carrier protein + Tetradecanoyl-phosphate (n-C14:0)  (cytosol)
   Genes: WP_072577039.1 or (WP_072577035.1 and WP_072577039.1)

12. Acyl-phosphate:glycerol-3-phosphate acyltransferase (C14:0)
   Glycerol 3-phosphate + Tetradecanoyl-phosphate (n-C14:0) => 1-tetradecanoyl-sn-glycerol 3-phosphate + H+ + Phosphate  (cytosol)
   Genes: WP_072577108.1

13. 1-tetradecanoyl-sn-glycerol 3-phosphate O-acyltransferase (n-C14:0), EC 2.3.1.51
   1-tetradecanoyl-sn-glycerol 3-phosphate + Myristoyl-ACP (n-C14:0ACP) => Acyl carrier protein + 1,2-ditetradecanoyl-sn-glycerol 3-phosphate  (cytosol)
   Genes: WP_072575554.1 or WP_084601654.1 or WP_084601817.1

14. CDP-diacylglycerol synthetase (n-C14:0), EC 2.7.7.41
   CTP + H+ + 1,2-ditetradecanoyl-sn-glycerol 3-phosphate => CDP-1,2-ditetradecanoylglycerol + Diphosphate  (cytosol)
   Genes: WP_072576203.1

15. Phosphatidylglycerol synthase (n-C14:0)
   CDP-1,2-ditetradecanoylglycerol + Glycerol 3-phosphate => CMP + H+ + Phosphatidylglycerophosphate (ditetradecanoyl, n-C14:0)  (cytosol)
   Genes: WP_084601645.1

16. Phosphatidylglycerol phosphate phosphatase (n-C14:0)
   H2O + Phosphatidylglycerophosphate (ditetradecanoyl, n-C14:0) => Phosphatidylglycerol (ditetradecanoyl, n-C14:0) + Phosphate  (cytosol)
   Genes: WP_072576413.1 or WP_084601697.1

17. Phosphatidylserine syntase (n-C14:0)
   CDP-1,2-ditetradecanoylglycerol + L-Serine => CMP + H+ + Phosphatidylserine (ditetradecanoyl, n-C14:0)  (cytosol)
   Genes: WP_072575531.1

18. Phosphatidylserine decarboxylase (n-C14:0)
   H+ + Phosphatidylserine (ditetradecanoyl, n-C14:0) => CO2 + Phosphatidylethanolamine (ditetradecanoyl, n-C14:0)  (cytosol)
   Genes: WP_072576962.1

19. Acyl-(acyl carrier protein):phosphate acyltransferase (C14:1)
   H+ + Phosphate + Cis-tetradec-7-enoyl-[acyl-carrier protein] (n-C14:1) => Acyl carrier protein + Tetradecanoyl-phosphate (n-C14:1)  (cytosol)
   Genes: WP_072577039.1 or (WP_072577035.1 and WP_072577039.1)

20. Acyl-phosphate:glycerol-3-phosphate acyltransferase (C14:1)
   Glycerol 3-phosphate + Tetradecanoyl-phosphate (n-C14:1) => 1-tetradec-7-enoyl-sn-glycerol 3-phosphate + H+ + Phosphate  (cytosol)
   Genes: WP_072577108.1

21. 1-tetradec-7-enoyl-sn-glycerol 3-phosphate O-acyltransferase (n-C14:1), EC 2.3.1.51
   1-tetradec-7-enoyl-sn-glycerol 3-phosphate + Cis-tetradec-7-enoyl-[acyl-carrier protein] (n-C14:1) => Acyl carrier protein + 1,2-ditetradec-7-enoyl-sn-glycerol 3-phosphate  (cytosol)
   Genes: WP_072575554.1 or WP_084601654.1

22. CDP-diacylglycerol synthetase (n-C14:1), EC 2.7.7.41
   CTP + H+ + 1,2-ditetradec-7-enoyl-sn-glycerol 3-phosphate => CDP-1,2-ditetradec-7-enoylglycerol + Diphosphate  (cytosol)
   Genes: WP_072576203.1

23. Phosphatidylglycerol synthase (n-C14:1)
   CDP-1,2-ditetradec-7-enoylglycerol + Glycerol 3-phosphate => CMP + H+ + Phosphatidylglycerophosphate (ditetradec-7-enoyl, n-C14:1)  (cytosol)
   Genes: WP_084601645.1

24. Phosphatidylglycerol phosphate phosphatase (n-C14:1)
   H2O + Phosphatidylglycerophosphate (ditetradec-7-enoyl, n-C14:1) => Phosphatidylglycerol (ditetradec-7-enoyl, n-C14:1) + Phosphate  (cytosol)
   Genes: WP_072576413.1 or WP_084601697.1

25. Phosphatidylserine syntase (n-C14:1)
   CDP-1,2-ditetradec-7-enoylglycerol + L-Serine => CMP + H+ + Phosphatidylserine (ditetradec-7-enoyl, n-C14:1)  (cytosol)
   Genes: WP_072575531.1

26. Phosphatidylserine decarboxylase (n-C14:1)
   H+ + Phosphatidylserine (ditetradec-7-enoyl, n-C14:1) => CO2 + Phosphatidylethanolamine (ditetradec-7-enoyl, n-C14:1)  (cytosol)
   Genes: WP_072576962.1

27. Acylphosphatase (C14:1)
   H2O + Tetradecanoyl-phosphate (n-C14:1) => 2 H+ + Phosphate + Tetradecenoate (n-C14:1)  (cytosol)

28. 2-acyl-glycerophospho-ethanolamine acyltransferase (n-C14:1)
   2-Acyl-sn-glycero-3-phosphoethanolamine (n-C14:1) + ATP + Tetradecenoate (n-C14:1) => AMP + Phosphatidylethanolamine (ditetradec-7-enoyl, n-C14:1) + Diphosphate  (cytosol)
   Genes: WP_072576423.1

29. Acyl-(acyl carrier protein):phosphate acyltransferase (C16:0)
   H+ + Palmitoyl-ACP (n-C16:0ACP) + Phosphate => Acyl carrier protein + Hexadecanoyl-phosphate (n-C16:0)  (cytosol)
   Genes: WP_072577039.1 or (WP_072577035.1 and WP_072577039.1)

30. Acyl-phosphate:glycerol-3-phosphate acyltransferase (C16:0)
   Glycerol 3-phosphate + Hexadecanoyl-phosphate (n-C16:0) => 1-hexadecanoyl-sn-glycerol 3-phosphate + H+ + Phosphate  (cytosol)
   Genes: WP_072577108.1

31. 1-hexadecanoyl-sn-glycerol 3-phosphate O-acyltransferase (n-C16:0), EC 2.3.1.51
   1-hexadecanoyl-sn-glycerol 3-phosphate + Palmitoyl-ACP (n-C16:0ACP) => Acyl carrier protein + 1,2-dihexadecanoyl-sn-glycerol 3-phosphate  (cytosol)
   Genes: WP_072575554.1 or WP_084601654.1 or WP_084601817.1

32. CDP-diacylglycerol synthetase (n-C16:0), EC 2.7.7.41
   CTP + H+ + 1,2-dihexadecanoyl-sn-glycerol 3-phosphate => CDP-1,2-dihexadecanoylglycerol + Diphosphate  (cytosol)
   Genes: WP_072576203.1

33. Phosphatidylglycerol synthase (n-C16:0), EC 2.7.8.5
   CDP-1,2-dihexadecanoylglycerol + Glycerol 3-phosphate => CMP + H+ + Phosphatidylglycerophosphate (dihexadecanoyl, n-C16:0)  (cytosol)
   Genes: WP_084601645.1

34. Phosphatidylglycerol phosphate phosphatase (n-C16:0), EC 3.1.3.27
   H2O + Phosphatidylglycerophosphate (dihexadecanoyl, n-C16:0) => Phosphatidylglycerol (dihexadecanoyl, n-C16:0) + Phosphate  (cytosol)
   Genes: WP_072576413.1 or WP_084601697.1

35. Phosphatidylserine syntase (n-C16:0), EC 2.7.8.8
   CDP-1,2-dihexadecanoylglycerol + L-Serine => CMP + H+ + Phosphatidylserine (dihexadecanoyl, n-C16:0)  (cytosol)
   Genes: WP_072575531.1

36. Phosphatidylserine decarboxylase (n-C16:0), EC 4.1.1.65
   H+ + Phosphatidylserine (dihexadecanoyl, n-C16:0) => CO2 + Phosphatidylethanolamine (dihexadecanoyl, n-C16:0)  (cytosol)
   Genes: WP_072576962.1

37. Acyl-(acyl carrier protein):phosphate acyltransferase (C16:1)
   H+ + Cis-hexadec-9-enoyl-[acyl-carrier protein] (n-C16:1) + Phosphate => Acyl carrier protein + Hexadecanoyl-phosphate (n-C16:1)  (cytosol)
   Genes: WP_072577039.1 or (WP_072577035.1 and WP_072577039.1)

38. Acyl-phosphate:glycerol-3-phosphate acyltransferase (C16:1)
   Glycerol 3-phosphate + Hexadecanoyl-phosphate (n-C16:1) => 1-hexadec-9-enoyl-sn-glycerol 3-phosphate + H+ + Phosphate  (cytosol)
   Genes: WP_072577108.1

39. 1-hexadec-7-enoyl-sn-glycerol 3-phosphate O-acyltransferase (n-C16:1), EC 2.3.1.51
   1-hexadec-9-enoyl-sn-glycerol 3-phosphate + Cis-hexadec-9-enoyl-[acyl-carrier protein] (n-C16:1) => Acyl carrier protein + 1,2-dihexadec-9-enoyl-sn-glycerol 3-phosphate  (cytosol)
   Genes: WP_072575554.1 or WP_084601654.1 or WP_084601817.1

40. CDP-diacylglycerol synthetase (n-C16:1), EC 2.7.7.41
   CTP + H+ + 1,2-dihexadec-9-enoyl-sn-glycerol 3-phosphate => CDP-1,2-dihexadec-9-enoylglycerol + Diphosphate  (cytosol)
   Genes: WP_072576203.1

41. Phosphatidylglycerol synthase (n-C16:1), EC 2.7.8.5
   CDP-1,2-dihexadec-9-enoylglycerol + Glycerol 3-phosphate => CMP + H+ + Phosphatidylglycerophosphate (dihexadec-9-enoyl, n-C16:1)  (cytosol)
   Genes: WP_084601645.1

42. Phosphatidylglycerol phosphate phosphatase (n-C16:1), EC 3.1.3.27
   H2O + Phosphatidylglycerophosphate (dihexadec-9-enoyl, n-C16:1) => Phosphatidylglycerol (dihexadec-9-enoyl, n-C16:1) + Phosphate  (cytosol)
   Genes: WP_072576413.1 or WP_084601697.1

43. Phosphatidylserine syntase (n-C16:1), EC 2.7.8.8
   CDP-1,2-dihexadec-9-enoylglycerol + L-Serine => CMP + H+ + Phosphatidylserine (dihexadec-9-enoyl, n-C16:1)  (cytosol)
   Genes: WP_072575531.1

44. Phosphatidylserine decarboxylase (n-C16:1), EC 4.1.1.65
   H+ + Phosphatidylserine (dihexadec-9-enoyl, n-C16:1) => CO2 + Phosphatidylethanolamine (dihexadec-9enoyl, n-C16:1)  (cytosol)
   Genes: WP_072576962.1

45. Phosphatidate phosphatase (n-C16:1)
   H2O + 1,2-dihexadec-9-enoyl-sn-glycerol 3-phosphate => 1,2-Diacyl-sn-glycerol (dihexadec-9-enoyl, n-C16:1) + Phosphate  (cytosol)
   Genes: WP_084601697.1

46. Diacylglycerol kinase (n-C16:1)
   1,2-Diacyl-sn-glycerol (dihexadec-9-enoyl, n-C16:1) + ATP => ADP + H+ + 1,2-dihexadec-9-enoyl-sn-glycerol 3-phosphate  (cytosol)

47. Acyl-(acyl carrier protein):phosphate acyltransferase (C18:0)
   H+ + Octadecanoyl-ACP (n-C18:0ACP) + Phosphate => Acyl carrier protein + Octadecanoyl-phosphate (n-C18:0)  (cytosol)
   Genes: WP_072577039.1 or (WP_072577035.1 and WP_072577039.1)

48. Acyl-phosphate:glycerol-3-phosphate acyltransferase (C18:0)
   Glycerol 3-phosphate + Octadecanoyl-phosphate (n-C18:0) => 1-octadecanoyl-sn-glycerol 3-phosphate + H+ + Phosphate  (cytosol)
   Genes: WP_072577108.1

49. 1-octadecanoyl-sn-glycerol 3-phosphate O-acyltransferase (n-C18:0), EC 2.3.1.51
   1-octadecanoyl-sn-glycerol 3-phosphate + Octadecanoyl-ACP (n-C18:0ACP) => Acyl carrier protein + 1,2-dioctadecanoyl-sn-glycerol 3-phosphate  (cytosol)
   Genes: WP_072575554.1 or WP_084601654.1 or WP_084601817.1

50. CDP-diacylglycerol synthetase (n-C18:0), EC 2.7.7.41
   CTP + H+ + 1,2-dioctadecanoyl-sn-glycerol 3-phosphate => CDP-1,2-dioctadecanoylglycerol + Diphosphate  (cytosol)
   Genes: WP_072576203.1

51. Phosphatidylglycerol synthase (n-C18:0), EC 2.7.8.5
   CDP-1,2-dioctadecanoylglycerol + Glycerol 3-phosphate => CMP + H+ + Phosphatidylglycerophosphate (dioctadecanoyl, n-C18:0)  (cytosol)
   Genes: WP_084601645.1

52. Phosphatidylglycerol phosphate phosphatase (n-C18:0), EC 3.1.3.27
   H2O + Phosphatidylglycerophosphate (dioctadecanoyl, n-C18:0) => Phosphatidylglycerol (dioctadecanoyl, n-C18:0) + Phosphate  (cytosol)
   Genes: WP_072576413.1 or WP_084601697.1

53. Phosphatidylserine syntase (n-C18:0), EC 2.7.8.8
   CDP-1,2-dioctadecanoylglycerol + L-Serine => CMP + H+ + Phosphatidylserine (dioctadecanoyl, n-C18:0)  (cytosol)
   Genes: WP_072575531.1

54. Phosphatidylserine decarboxylase (n-C18:0), EC 4.1.1.65
   H+ + Phosphatidylserine (dioctadecanoyl, n-C18:0) => CO2 + Phosphatidylethanolamine (dioctadecanoyl, n-C18:0)  (cytosol)
   Genes: WP_072576962.1

55. Acyl-(acyl carrier protein):phosphate acyltransferase (C18:1)
   H+ + Cis-octadec-11-enoyl-[acyl-carrier protein] (n-C18:1) + Phosphate => Acyl carrier protein + Octadecanoyl-phosphate (n-C18:1)  (cytosol)
   Genes: WP_072577039.1 or (WP_072577035.1 and WP_072577039.1)

56. Acyl-phosphate:glycerol-3-phosphate acyltransferase (C18:1)
   Glycerol 3-phosphate + Octadecanoyl-phosphate (n-C18:1) => 1-octadec-11-enoyl-sn-glycerol 3-phosphate + H+ + Phosphate  (cytosol)
   Genes: WP_072577108.1

57. 1-octadec-7-enoyl-sn-glycerol 3-phosphate O-acyltransferase (n-C18:1), EC 2.3.1.51
   1-octadec-11-enoyl-sn-glycerol 3-phosphate + Cis-octadec-11-enoyl-[acyl-carrier protein] (n-C18:1) => Acyl carrier protein + 1,2-dioctadec-11-enoyl-sn-glycerol 3-phosphate  (cytosol)
   Genes: WP_072575554.1 or WP_084601654.1 or WP_084601817.1

58. CDP-diacylglycerol synthetase (n-C18:1), EC 2.7.7.41
   CTP + H+ + 1,2-dioctadec-11-enoyl-sn-glycerol 3-phosphate => CDP-1,2-dioctadec-11-enoylglycerol + Diphosphate  (cytosol)
   Genes: WP_072576203.1

59. Phosphatidylglycerol synthase (n-C18:1), EC 2.7.8.5
   CDP-1,2-dioctadec-11-enoylglycerol + Glycerol 3-phosphate => CMP + H+ + Phosphatidylglycerophosphate (dioctadec-11-enoyl, n-C18:1)  (cytosol)
   Genes: WP_084601645.1

60. Phosphatidylglycerol phosphate phosphatase (n-C18:1), EC 3.1.3.27
   H2O + Phosphatidylglycerophosphate (dioctadec-11-enoyl, n-C18:1) => Phosphatidylglycerol (dioctadec-11-enoyl, n-C18:1) + Phosphate  (cytosol)
   Genes: WP_072576413.1 or WP_084601697.1

61. Phosphatidylserine syntase (n-C18:1), EC 2.7.8.8
   CDP-1,2-dioctadec-11-enoylglycerol + L-Serine => CMP + H+ + Phosphatidylserine (dioctadec-11-enoyl, n-C18:1)  (cytosol)
   Genes: WP_072575531.1

62. Phosphatidylserine decarboxylase (n-C18:1), EC 4.1.1.65
   H+ + Phosphatidylserine (dioctadec-11-enoyl, n-C18:1) => CO2 + Phosphatidylethanolamine (dioctadec-11-enoyl, n-C18:1)  (cytosol)
   Genes: WP_072576962.1

63. Phosphatidate phosphatase (n-C18:1)
   H2O + 1,2-dioctadec-11-enoyl-sn-glycerol 3-phosphate => 1,2-Diacyl-sn-glycerol (dioctadec-11-enoyl, n-C18:1) + Phosphate  (cytosol)
   Genes: WP_084601697.1

64. Diacylglycerol kinase (n-C18:1)
   1,2-Diacyl-sn-glycerol (dioctadec-11-enoyl, n-C18:1) + ATP => ADP + H+ + 1,2-dioctadec-11-enoyl-sn-glycerol 3-phosphate  (cytosol)

65. Glycerol-3-phosphate acyltransferase (C12:0), EC 2.3.1.15
   Dodecanoyl-ACP (n-C12:0ACP) + Glycerol 3-phosphate => 1-dodecanoyl-sn-glycerol 3-phosphate + Acyl carrier protein  (cytosol)
   Genes: WP_072577039.1

66. Glycerol-3-phosphate acyltransferase (C14:0), EC 2.3.1.15
   Glycerol 3-phosphate + Myristoyl-ACP (n-C14:0ACP) => 1-tetradecanoyl-sn-glycerol 3-phosphate + Acyl carrier protein  (cytosol)
   Genes: WP_072577039.1

67. Glycerol-3-phosphate acyltransferase (C16:0), EC 2.3.1.15
   Glycerol 3-phosphate + Palmitoyl-ACP (n-C16:0ACP) => 1-hexadecanoyl-sn-glycerol 3-phosphate + Acyl carrier protein  (cytosol)
   Genes: WP_072577039.1

68. Glycerol-3-phosphate acyltransferase (C16:1), EC 2.3.1.15
   Glycerol 3-phosphate + Cis-hexadec-9-enoyl-[acyl-carrier protein] (n-C16:1) => 1-hexadec-9-enoyl-sn-glycerol 3-phosphate + Acyl carrier protein  (cytosol)
   Genes: WP_072577039.1

69. Glycerol-3-phosphate acyltransferase (C18:0), EC 2.3.1.15
   Glycerol 3-phosphate + Octadecanoyl-ACP (n-C18:0ACP) => 1-octadecanoyl-sn-glycerol 3-phosphate + Acyl carrier protein  (cytosol)
   Genes: WP_072577039.1

70. Glycerol-3-phosphate acyltransferase (C18:1), EC 2.3.1.15
   Glycerol 3-phosphate + Cis-octadec-11-enoyl-[acyl-carrier protein] (n-C18:1) => 1-octadec-11-enoyl-sn-glycerol 3-phosphate + Acyl carrier protein  (cytosol)
   Genes: WP_072577039.1

71. Glycerol-3-phosphate dehydrogenase (NAD), EC 1.1.1.94
   Glycerol 3-phosphate + NAD+ <=> Dihydroxyacetone phosphate + H+ + NADH  (cytosol)
   Genes: WP_072575664.1

72. Phosphatidylglycerol phosphate phosphatase (periplasm, n-C14:0), EC 3.1.3.27
   H2O + Phosphatidylglycerophosphate (didodecanoyl, n-C12:0) => Phosphatidylglycerol (didodecanoyl, n-C12:0) + Phosphate  (periplasm)
   Genes: WP_072576413.1 or WP_084601697.1

73. Cardiolipin synthase (periplasmic, n-C12:0)
   2 Phosphatidylglycerol (didodecanoyl, n-C12:0) <=> Cardiolipin (tetradodecanoyl, n-C12:0) + Glycerol  (periplasm)
   Genes: WP_072576216.1 or WP_072576486.1

74. Cardiolipin hydrolase (periplasm, n-C12:0)
   Cardiolipin (tetradodecanoyl, n-C12:0) + H2O => H+ + 1,2-didodecanoyl-sn-glycerol 3-phosphate + Phosphatidylglycerol (didodecanoyl, n-C12:0)  (periplasm)

75. Phospholipase A2 (phosphatidate, n-C12:0) (periplasm), EC 3.1.1.4
   H2O + 1,2-didodecanoyl-sn-glycerol 3-phosphate => 1-dodecanoyl-sn-glycerol 3-phosphate + Dodecanoate (n-C12:0) + H+  (periplasm)

76. Lysophospholipase L1 (2-acylglycerophosphotidate, n-C12:0) (periplasm), EC 3.1.1.5
   1-dodecanoyl-sn-glycerol 3-phosphate + H2O => Dodecanoate (n-C12:0) + Glycerol 3-phosphate + H+  (periplasm)
   Genes: WP_072575670.1

77. Cardiolipin synthase (periplasmic, n-C14:0)
   2 Phosphatidylglycerol (ditetradecanoyl, n-C14:0) <=> Cardiolipin (tetratetradecanoyl, n-C14:0) + Glycerol  (periplasm)
   Genes: WP_072576216.1 or WP_072576486.1

78. Cardiolipin hydrolase (periplasm, n-C14:0)
   Cardiolipin (tetratetradecanoyl, n-C14:0) + H2O => H+ + 1,2-ditetradecanoyl-sn-glycerol 3-phosphate + Phosphatidylglycerol (ditetradecanoyl, n-C14:0)  (periplasm)

79. Phospholipase A2 (phosphatidate, n-C14:0) (periplasm), EC 3.1.1.4
   H2O + 1,2-ditetradecanoyl-sn-glycerol 3-phosphate => 1-tetradecanoyl-sn-glycerol 3-phosphate + H+ + Tetradecanoate (n-C14:0)  (periplasm)

80. Lysophospholipase L1 (2-acylglycerophosphotidate, n-C14:0) (periplasm), EC 3.1.1.5
   1-tetradecanoyl-sn-glycerol 3-phosphate + H2O => Glycerol 3-phosphate + H+ + Tetradecanoate (n-C14:0)  (periplasm)
   Genes: WP_072575670.1

81. Cardiolipin synthase (periplasmic, n-C14:1)
   2 Phosphatidylglycerol (ditetradec-7-enoyl, n-C14:1) <=> Cardiolipin (tetratetradec-7-enoyl, n-C14:1) + Glycerol  (periplasm)
   Genes: WP_072576216.1 or WP_072576486.1

82. Cardiolipin hydrolase (periplasm, n-C14:1)
   Cardiolipin (tetratetradec-7-enoyl, n-C14:1) + H2O => H+ + 1,2-ditetradec-7-enoyl-sn-glycerol 3-phosphate + Phosphatidylglycerol (ditetradec-7-enoyl, n-C14:1)  (periplasm)

83. Phospholipase A2 (phosphatidate, n-C14:1) (periplasm), EC 3.1.1.4
   H2O + 1,2-ditetradec-7-enoyl-sn-glycerol 3-phosphate => 1-tetradec-7-enoyl-sn-glycerol 3-phosphate + H+ + Tetradecenoate (n-C14:1)  (periplasm)

84. Lysophospholipase L1 (2-acylglycerophosphotidate, n-C14:1) (periplasm), EC 3.1.1.5
   1-tetradec-7-enoyl-sn-glycerol 3-phosphate + H2O => Glycerol 3-phosphate + H+ + Tetradecenoate (n-C14:1)  (periplasm)
   Genes: WP_072575670.1

85. Cardiolipin synthase (periplasmic, n-C16:0)
   2 Phosphatidylglycerol (dihexadecanoyl, n-C16:0) <=> Cardiolipin (tetrahexadecanoyl, n-C16:0) + Glycerol  (periplasm)
   Genes: WP_072576216.1 or WP_072576486.1

86. Cardiolipin hydrolase (periplasm, n-C16:0)
   Cardiolipin (tetrahexadecanoyl, n-C16:0) + H2O => H+ + 1,2-dihexadecanoyl-sn-glycerol 3-phosphate + Phosphatidylglycerol (dihexadecanoyl, n-C16:0)  (periplasm)

87. Phospholipase A2 (phosphatidate, n-C16:0) (periplasm), EC 3.1.1.4
   H2O + 1,2-dihexadecanoyl-sn-glycerol 3-phosphate => 1-hexadecanoyl-sn-glycerol 3-phosphate + H+ + Hexadecanoate (n-C16:0)  (periplasm)

88. Lysophospholipase L1 (2-acylglycerophosphotidate, n-C16:0) (periplasm), EC 3.1.1.5
   1-hexadecanoyl-sn-glycerol 3-phosphate + H2O => Glycerol 3-phosphate + H+ + Hexadecanoate (n-C16:0)  (periplasm)
   Genes: WP_072575670.1

89. Cardiolipin synthase (periplasmic, n-C16:1)
   2 Phosphatidylglycerol (dihexadec-9-enoyl, n-C16:1) <=> Cardiolipin (tetrahexadec-9-enoyl, n-C16:1) + Glycerol  (periplasm)
   Genes: WP_072576216.1 or WP_072576486.1

90. Cardiolipin hydrolase (periplasm, n-C16:1)
   Cardiolipin (tetrahexadec-9-enoyl, n-C16:1) + H2O => H+ + 1,2-dihexadec-9-enoyl-sn-glycerol 3-phosphate + Phosphatidylglycerol (dihexadec-9-enoyl, n-C16:1)  (periplasm)

91. Phosphatidate phosphatase (periplasmic, n-C16:1)
   H2O + 1,2-dihexadec-9-enoyl-sn-glycerol 3-phosphate => 1,2-Diacyl-sn-glycerol (dihexadec-9-enoyl, n-C16:1) + Phosphate  (periplasm)
   Genes: WP_084601697.1

92. Phospholipase A2 (phosphatidate, n-C16:1) (periplasm)
   H2O + 1,2-dihexadec-9-enoyl-sn-glycerol 3-phosphate => 1-hexadec-9-enoyl-sn-glycerol 3-phosphate + H+ + Hexadecenoate (n-C16:1)  (periplasm)

93. Lysophospholipase L1 (2-acylglycerophosphotidate, n-C16:1) (periplasm)
   1-hexadec-9-enoyl-sn-glycerol 3-phosphate + H2O => Glycerol 3-phosphate + H+ + Hexadecenoate (n-C16:1)  (periplasm)
   Genes: WP_072575670.1

94. Cardiolipin synthase (periplasmic, n-C18:0)
   2 Phosphatidylglycerol (dioctadecanoyl, n-C18:0) <=> Cardiolipin (tetraoctadecanoyl, n-C18:0) + Glycerol  (periplasm)
   Genes: WP_072576216.1 or WP_072576486.1

95. Cardiolipin hydrolase (periplasm, n-C18:0)
   Cardiolipin (tetraoctadecanoyl, n-C18:0) + H2O => H+ + 1,2-dioctadecanoyl-sn-glycerol 3-phosphate + Phosphatidylglycerol (dioctadecanoyl, n-C18:0)  (periplasm)

96. Phospholipase A2 (phosphatidate, n-C18:0) (periplasm), EC 3.1.1.4
   H2O + 1,2-dioctadecanoyl-sn-glycerol 3-phosphate => 1-octadecanoyl-sn-glycerol 3-phosphate + H+ + Octadecanoate (n-C18:0)  (periplasm)

97. Lysophospholipase L1 (2-acylglycerophosphotidate, n-C18:0) (periplasm), EC 3.1.1.5
   1-octadecanoyl-sn-glycerol 3-phosphate + H2O => Glycerol 3-phosphate + H+ + Octadecanoate (n-C18:0)  (periplasm)
   Genes: WP_072575670.1

98. Cardiolipin synthase (periplasmic, n-C18:1)
   2 Phosphatidylglycerol (dioctadec-11-enoyl, n-C18:1) <=> Cardiolipin (tetraoctadec-11-enoyl, n-C18:1) + Glycerol  (periplasm)
   Genes: WP_072576216.1 or WP_072576486.1

99. Cardiolipin hydrolase (periplasm, n-C18:1)
   Cardiolipin (tetraoctadec-11-enoyl, n-C18:1) + H2O => H+ + 1,2-dioctadec-11-enoyl-sn-glycerol 3-phosphate + Phosphatidylglycerol (dioctadec-11-enoyl, n-C18:1)  (periplasm)

100. Phosphatidate phosphatase (periplasmic, n-C18:1)
   H2O + 1,2-dioctadec-11-enoyl-sn-glycerol 3-phosphate => 1,2-Diacyl-sn-glycerol (dioctadec-11-enoyl, n-C18:1) + Phosphate  (periplasm)
   Genes: WP_084601697.1

101. Phospholipase A2 (phosphatidate, n-C18:1) (periplasm)
   H2O + 1,2-dioctadec-11-enoyl-sn-glycerol 3-phosphate => 1-octadec-11-enoyl-sn-glycerol 3-phosphate + H+ + Octadecenoate (n-C18:1)  (periplasm)

102. Lysophospholipase L1 (2-acylglycerophosphotidate, n-C18:1) (periplasm)
   1-octadec-11-enoyl-sn-glycerol 3-phosphate + H2O => Glycerol 3-phosphate + H+ + Octadecenoate (n-C18:1)  (periplasm)
   Genes: WP_072575670.1

103. Phosphatidylglycerol phosphate phosphatase (periplasm, n-C14:0)
   H2O + Phosphatidylglycerophosphate (ditetradecanoyl, n-C14:0) => Phosphatidylglycerol (ditetradecanoyl, n-C14:0) + Phosphate  (periplasm)
   Genes: WP_072576413.1 or WP_084601697.1

104. Phosphatidylglycerol phosphate phosphatase (periplasm, n-C14:1)
   H2O + Phosphatidylglycerophosphate (ditetradec-7-enoyl, n-C14:1) => Phosphatidylglycerol (ditetradec-7-enoyl, n-C14:1) + Phosphate  (periplasm)
   Genes: WP_072576413.1 or WP_084601697.1

105. Phosphatidylglycerol phosphate phosphatase (periplasm, n-C16:0), EC 3.1.3.27
   H2O + Phosphatidylglycerophosphate (dihexadecanoyl, n-C16:0) => Phosphatidylglycerol (dihexadecanoyl, n-C16:0) + Phosphate  (periplasm)
   Genes: WP_072576413.1 or WP_084601697.1

106. Phosphatidylglycerol phosphate phosphatase (periplasm, n-C16:1), EC 3.1.3.27
   H2O + Phosphatidylglycerophosphate (dihexadec-9-enoyl, n-C16:1) => Phosphatidylglycerol (dihexadec-9-enoyl, n-C16:1) + Phosphate  (periplasm)
   Genes: WP_072576413.1 or WP_084601697.1

107. Phosphatidylglycerol phosphate phosphatase (periplasm, n-C18:0), EC 3.1.3.27
   H2O + Phosphatidylglycerophosphate (dioctadecanoyl, n-C18:0) => Phosphatidylglycerol (dioctadecanoyl, n-C18:0) + Phosphate  (periplasm)
   Genes: WP_072576413.1 or WP_084601697.1

108. Phosphatidylglycerol phosphate phosphatase (periplasm, n-C18:1), EC 3.1.3.27
   H2O + Phosphatidylglycerophosphate (dioctadec-11-enoyl, n-C18:1) => Phosphatidylglycerol (dioctadec-11-enoyl, n-C18:1) + Phosphate  (periplasm)
   Genes: WP_072576413.1 or WP_084601697.1

109. Phospholipase A1 (phosphatidylethanolamine, n-C14:1) (periplasm)
   H2O + Phosphatidylethanolamine (ditetradec-7-enoyl, n-C14:1) => 2-Acyl-sn-glycero-3-phosphoethanolamine (n-C14:1) + H+ + Tetradecenoate (n-C14:1)  (periplasm)

110. Phospholipase A2 (phosphatidylethanolamine, n-C12:0) (periplasm)
   H2O + Phosphatidylethanolamine (didodecanoyl, n-C12:0) => 1-Acyl-sn-glycero-3-phosphoethanolamine (n-C12:0) + Dodecanoate (n-C12:0) + H+  (periplasm)

111. Lysophospholipase L1 (2-acylglycerophosphoethanolamine, n-C12:0) (periplasm)
   1-Acyl-sn-glycero-3-phosphoethanolamine (n-C12:0) + H2O => Dodecanoate (n-C12:0) + Sn-Glycero-3-phosphoethanolamine + H+  (periplasm)
   Genes: WP_072575670.1

112. Phospholipase A2 (phosphatidylethanolamine, n-C14:0) (periplasm)
   H2O + Phosphatidylethanolamine (ditetradecanoyl, n-C14:0) => 1-Acyl-sn-glycero-3-phosphoethanolamine (n-C14:0) + H+ + Tetradecanoate (n-C14:0)  (periplasm)

113. Lysophospholipase L1 (2-acylglycerophosphoethanolamine, n-C14:0) (periplasm)
   1-Acyl-sn-glycero-3-phosphoethanolamine (n-C14:0) + H2O => Sn-Glycero-3-phosphoethanolamine + H+ + Tetradecanoate (n-C14:0)  (periplasm)
   Genes: WP_072575670.1

114. Phospholipase A2 (phosphatidylethanolamine, n-C14:1) (periplasm)
   H2O + Phosphatidylethanolamine (ditetradec-7-enoyl, n-C14:1) => 1-Acyl-sn-glycero-3-phosphoethanolamine (n-C14:1) + H+ + Tetradecenoate (n-C14:1)  (periplasm)

115. Lysophospholipase L1 (2-acylglycerophosphoethanolamine, n-C14:1) (periplasm)
   1-Acyl-sn-glycero-3-phosphoethanolamine (n-C14:1) + H2O => Sn-Glycero-3-phosphoethanolamine + H+ + Tetradecenoate (n-C14:1)  (periplasm)
   Genes: WP_072575670.1

116. Phospholipase A2 (phosphatidylethanolamine, n-C16:0) (periplasm)
   H2O + Phosphatidylethanolamine (dihexadecanoyl, n-C16:0) => 1-Acyl-sn-glycero-3-phosphoethanolamine (n-C16:0) + H+ + Hexadecanoate (n-C16:0)  (periplasm)

117. Lysophospholipase L1 (2-acylglycerophosphoethanolamine, n-C16:0) (periplasm)
   1-Acyl-sn-glycero-3-phosphoethanolamine (n-C16:0) + H2O => Sn-Glycero-3-phosphoethanolamine + H+ + Hexadecanoate (n-C16:0)  (periplasm)
   Genes: WP_072575670.1

118. Phospholipase A2 (phosphatidylethanolamine, n-C16:1) (periplasm)
   H2O + Phosphatidylethanolamine (dihexadec-9enoyl, n-C16:1) => 1-Acyl-sn-glycero-3-phosphoethanolamine (n-C16:1) + H+ + Hexadecenoate (n-C16:1)  (periplasm)

119. Lysophospholipase L1 (2-acylglycerophosphoethanolamine, n-C16:1) (periplasm)
   1-Acyl-sn-glycero-3-phosphoethanolamine (n-C16:1) + H2O => Sn-Glycero-3-phosphoethanolamine + H+ + Hexadecenoate (n-C16:1)  (periplasm)
   Genes: WP_072575670.1

120. Phospholipase A2 (phosphatidylethanolamine, n-C18:0) (periplasm)
   H2O + Phosphatidylethanolamine (dioctadecanoyl, n-C18:0) => 1-Acyl-sn-glycero-3-phosphoethanolamine (n-C18:0) + H+ + Octadecanoate (n-C18:0)  (periplasm)

121. Lysophospholipase L1 (2-acylglycerophosphoethanolamine, n-C18:0) (periplasm)
   1-Acyl-sn-glycero-3-phosphoethanolamine (n-C18:0) + H2O => Sn-Glycero-3-phosphoethanolamine + H+ + Octadecanoate (n-C18:0)  (periplasm)
   Genes: WP_072575670.1

Subsystem: Glycerophospholipid metabolism